A KEGG organism pathway
Organism: Celeribacter indicus (Prokaryotes > Bacteria > Alphaproteobacteria > Celeribacter)
Derived from the reference map by orthology, which does not show that the pathway is active here.

[Reactions]
* di-trans,poly-cis-Undecaprenyl diphosphate => di-trans,poly-cis-Undecaprenyl phosphate. di-trans,poly-cis-Undecaprenyl diphosphate + H2O <=> di-trans,poly-cis-Undecaprenyl phosphate + Orthophosphate (R05627, EC 3.6.1.27). Catalysed by undecaprenyl-diphosphatase: P73_0288; undecaprenyl-diphosphatase: P73_3004.
* UDP-N-acetyl-D-glucosamine + di-trans,poly-cis-Undecaprenyl phosphate => N-Acetyl-alpha-D-glucosaminyl-diphospho-ditrans,octacis-undecaprenol. UDP-N-acetyl-D-glucosamine + di-trans,poly-cis-Undecaprenyl phosphate <=> N-Acetyl-alpha-D-glucosaminyl-diphospho-ditrans,octacis-undecaprenol + UMP (R12859, EC 2.7.8.33). Catalysed by UDP-GlcNAc:undecaprenyl-phosphate/decaprenyl-phosphate GlcNAc-1-phosphate transferase: P73_2439, P73_4059.
* UDP-D-glucose + 1,2-Diacyl-sn-glycerol => alpha-Glc-DAG. UDP-D-glucose + 1,2-Diacyl-sn-glycerol <=> UDP + alpha-Glc-DAG (R12902, EC 2.4.1.337). Catalysed by 1,2-diacylglycerol 3-alpha-glucosyltransferase: P73_0719.

This pathway is Teichoic acid biosynthesis - Celeribacter indicus.
KEGG pathway cid00552
Class: Metabolism > Glycan biosynthesis and metabolism
